EMBL GEMs Listeria monocytogenes EGD e: Murein Biosynthesis
Organism: Listeria monocytogenes EGD e
8 reactions and 6 genes.
The model file names no subsystems; reactions are grouped by the subsystem or pathway that their identifiers have in BiGG, VMH, KEGG or MetaCyc, so a group may be only a fragment of its pathway.

- H2O + Two linked disacharide pentapeptide and tripeptide murein units (uncrosslinked, middle of chain) → D-Alanine + Two linked disacharide tetrapeptide and tripeptide murein units (uncrosslinked, middle of chain) in the periplasm. Murein D,D-carboxypeptidase (murein5p3p) (periplasm) (EC 3.4.16.4), encoded by NP_466276.1 or NP_466334.1.
- 2 Undecaprenyl-diphospho-N-acetylmuramoyl-(N-acetylglucosamine)-L-ala-D-glu-meso-2,6-diaminopimeloyl-D-ala-D-ala [cytosol] → 2 H+ [cytosol] + 2 Undecaprenyl diphosphate [cytosol] + Two linked disacharide pentapeptide murein units (uncrosslinked, middle of chain) [periplasm]. Murein polymerizing transglycosylase, encoded by NP_465563.1 or NP_465753.1.
- Two linked disacharide pentapeptide murein units (uncrosslinked, middle of chain) → D-Alanine + Two disacharide linked murein units, pentapeptide crosslinked tetrapeptide (A2pm->D-ala) (middle of chain) in the periplasm. Murein crosslinking transpeptidase 1A:(A2pm->D-ala) (periplasm), encoded by NP_463970.1 or NP_464963.1.
- H2O + Two disacharide linked murein units, pentapeptide crosslinked tetrapeptide (A2pm->D-ala) (middle of chain) → D-Alanine + Two disacharide linked murein units, tetrapeptide corsslinked tetrapeptide (A2pm->D-ala) (middle of chain) in the periplasm. Murein D,D-carboxypeptidase (murein5px4p) (periplasm) (EC 3.4.16.4), encoded by NP_466276.1 or NP_466334.1.
- Two linked disacharide pentapeptide murein units (uncrosslinked, middle of chain) → D-Alanyl-D-alanine + Two disacharide linked murein units, pentapeptide corsslinked tripeptide (A2pm->A2pm) (middle of chain) in the periplasm. Murein crosslinking transpeptidase 1B:(A2pm->A2pm) (periplasm), encoded by NP_463970.1.
- H2O + Two disacharide linked murein units, pentapeptide corsslinked tripeptide (A2pm->A2pm) (middle of chain) → D-Alanyl-D-alanine + Two disacharide linked murein units, tripeptide crosslinked tripeptide (A2pm->A2pm) (middle of chain) in the periplasm. Murein L,D-carboxypeptidase (murein5px3p) (periplasm) (EC 3.4.17.13), no gene assigned.
- H2O + Two linked disacharide pentapeptide murein units (uncrosslinked, middle of chain) → D-Alanine + Two linked disacharide pentapeptide and tetrapeptide murein units (uncrosslinked, middle of chain) in the periplasm. Murein D,D-carboxypeptidase (murein5p5p) (periplasm) (EC 3.4.16.4), encoded by NP_466276.1 or NP_466334.1.
- H2O + Two linked disacharide pentapeptide and tetrapeptide murein units (uncrosslinked, middle of chain) → D-Alanine + Two linked disacharide tetrapeptide murein units (uncrosslinked, middle of chain) in the periplasm. Murein D,D-carboxypeptidase (murein5p4p) (periplasm) (EC 3.4.16.4), encoded by NP_466276.1 or NP_466334.1.